IMP biosynthesis via de novo pathway in Paenalicyclobacillus macrosporangiidus

Class: Purine metabolism. Proteins placed by automatic annotation (unreviewed entries).

Sub-pathway: IMP from 5-formamido-1-(5-phospho-D-ribosyl)imidazole-4-carboxamide
Step 1 of 1: IMP cyclohydrolase (EC 3.5.4.10); phosphoribosylaminoimidazolecarboxamide formyltransferase (EC 2.1.2.3). Genes: purH (SAMN05421543_13020, A0A1I7L9Z7)
  IMP + H2O = 5-formamido-1-(5-phospho-D-ribosyl)imidazole-4-carboxamide [RHEA:18445]
  (6R)-10-formyltetrahydrofolate + 5-amino-1-(5-phospho-beta-D-ribosyl)imidazole-4-carboxamide = 5-formamido-1-(5-phospho-D-ribosyl)imidazole-4-carboxamide + (6S)-5,6,7,8-tetrahydrofolate [RHEA:22192]

Sub-pathway: N(1)-(5-phospho-D-ribosyl)glycinamide from 5-phospho-alpha-D-ribose 1-diphosphate
Step 1 of 2: amidophosphoribosyltransferase (EC 2.4.2.14). Genes: purF (SAMN05421543_13017, A0A1I7LAG8)
  5-phospho-beta-D-ribosylamine + L-glutamate + diphosphate = 5-phospho-alpha-D-ribose 1-diphosphate + L-glutamine + H2O [RHEA:14905]
Step 2 of 2: phosphoribosylamine--glycine ligase (EC 6.3.4.13). Genes: purD (SAMN05421543_13021, A0A1I7L9Z5)
  5-phospho-beta-D-ribosylamine + glycine + ATP = N(1)-(5-phospho-beta-D-ribosyl)glycinamide + ADP + phosphate + H(+) [RHEA:17453]

Sub-pathway: N(2)-formyl-N(1)-(5-phospho-D-ribosyl)glycinamide from N(1)-(5-phospho-D-ribosyl)glycinamide (10-formyl THF route)
Step 1 of 1: phosphoribosylglycinamide formyltransferase 1 (EC 2.1.2.2). Genes: purN (SAMN05421543_13019, A0A1I7LA76)
  N(1)-(5-phospho-beta-D-ribosyl)glycinamide + (6R)-10-formyltetrahydrofolate = N(2)-formyl-N(1)-(5-phospho-beta-D-ribosyl)glycinamide + (6S)-5,6,7,8-tetrahydrofolate + H(+) [RHEA:15053]

Sub-pathway: 5-amino-1-(5-phospho-D-ribosyl)imidazole from N(2)-formyl-N(1)-(5-phospho-D-ribosyl)glycinamide
Step 1 of 2: phosphoribosylformylglycinamidine synthase (EC 6.3.5.3). Genes: purS (SAMN05421543_13015, A0A1I7L9Y6)
  N(2)-formyl-N(1)-(5-phospho-beta-D-ribosyl)glycinamide + L-glutamine + ATP + H2O = 2-formamido-N(1)-(5-O-phospho-beta-D-ribosyl)acetamidine + L-glutamate + ADP + phosphate + H(+) [RHEA:17129]
Step 1 of 2: phosphoribosylformylglycinamidine synthase (EC 6.3.5.3); glutaminase (EC 3.5.1.2). Genes: purQ (SAMN05421543_13016, A0A1I7LA57)
  N(2)-formyl-N(1)-(5-phospho-beta-D-ribosyl)glycinamide + L-glutamine + ATP + H2O = 2-formamido-N(1)-(5-O-phospho-beta-D-ribosyl)acetamidine + L-glutamate + ADP + phosphate + H(+) [RHEA:17129]
  L-glutamine + H2O = L-glutamate + NH4(+) [RHEA:15889]
Step 2 of 2: phosphoribosylformylglycinamidine cyclo-ligase (EC 6.3.3.1). Genes: purM (SAMN05421543_13018, A0A1I7L9T6)
  2-formamido-N(1)-(5-O-phospho-beta-D-ribosyl)acetamidine + ATP = 5-amino-1-(5-phospho-beta-D-ribosyl)imidazole + ADP + phosphate + H(+) [RHEA:23032]

Sub-pathway: 5-amino-1-(5-phospho-D-ribosyl)imidazole-4-carboxylate from 5-amino-1-(5-phospho-D-ribosyl)imidazole (N5-CAIR route)
Step 1 of 2: 5-(carboxyamino)imidazole ribonucleotide synthase (EC 6.3.4.18). Genes: purK (SAMN05421543_13012, A0A1I7LA28)
  5-amino-1-(5-phospho-beta-D-ribosyl)imidazole + hydrogencarbonate + ATP = 5-carboxyamino-1-(5-phospho-D-ribosyl)imidazole + ADP + phosphate + 2 H(+) [RHEA:19317]
Step 2 of 2: 5-(carboxyamino)imidazole ribonucleotide mutase (EC 5.4.99.18). Genes: purE (SAMN05421543_13011, A0A1I7L9V6)
  5-carboxyamino-1-(5-phospho-D-ribosyl)imidazole + H(+) = 5-amino-1-(5-phospho-D-ribosyl)imidazole-4-carboxylate [RHEA:13193]

Sub-pathway: 5-amino-1-(5-phospho-D-ribosyl)imidazole-4-carboxamide from 5-amino-1-(5-phospho-D-ribosyl)imidazole-4-carboxylate
Step 1 of 2: phosphoribosylaminoimidazolesuccinocarboxamide synthase (EC 6.3.2.6). Genes: purC (SAMN05421543_13014, A0A1I7L9U1)
  5-amino-1-(5-phospho-D-ribosyl)imidazole-4-carboxylate + L-aspartate + ATP = (2S)-2-[5-amino-1-(5-phospho-beta-D-ribosyl)imidazole-4-carboxamido]succinate + ADP + phosphate + 2 H(+) [RHEA:22628]
Step 2 of 2: adenylosuccinate lyase (EC 4.3.2.2). Genes: SAMN05421543_13013 (A0A1I7LAH3)
  (2S)-2-[5-amino-1-(5-phospho-beta-D-ribosyl)imidazole-4-carboxamido]succinate = 5-amino-1-(5-phospho-beta-D-ribosyl)imidazole-4-carboxamide + fumarate [RHEA:23920]
  N(6)-(1,2-dicarboxyethyl)-AMP = fumarate + AMP [RHEA:16853]

Sub-pathway: formate from 10-formyl-5,6,7,8-tetrahydrofolate
Step 1 of 1: formyltetrahydrofolate deformylase (EC 3.5.1.10). Genes: purU (SAMN05421543_1318, A0A1I7LAG5)
  (6R)-10-formyltetrahydrofolate + H2O = (6S)-5,6,7,8-tetrahydrofolate + formate + H(+) [RHEA:19833]
